# Terpenoid backbone biosynthesis - Prevotella dentalis
KEGG pathway pdt00900
Organism: Prevotella dentalis (Prokaryotes > Bacteria > Bacteroidota > Prevotella)
Projected from a reference pathway through KEGG orthologs, so not all of it need apply to this organism.
Class: Metabolism > Metabolism of terpenoids and polyketides

C5 isoprenoid biosynthesis, non-mevalonate pathway (module M00096, partly present)
(1) D-Glyceraldehyde 3-phosphate + Pyruvate <=> 1-Deoxy-D-xylulose 5-phosphate. Pyruvate + D-Glyceraldehyde 3-phosphate <=> 1-Deoxy-D-xylulose 5-phosphate + CO2 (R05636, EC 2.2.1.7). Catalysed by 1-deoxy-D-xylulose-5-phosphate synthase: Prede_0956, Prede_0743.
(2) 1-Deoxy-D-xylulose 5-phosphate => 2-C-Methyl-D-erythritol 4-phosphate. 2-C-Methyl-D-erythritol 4-phosphate + NADP+ <=> 1-Deoxy-D-xylulose 5-phosphate + NADPH + H+ (R05688, EC 1.1.1.267). Catalysed by 1-deoxy-D-xylulose-5-phosphate reductoisomerase: Prede_1170.
(3) 2-C-Methyl-D-erythritol 4-phosphate => 4-(Cytidine 5'-diphospho)-2-C-methyl-D-erythritol. 2-C-Methyl-D-erythritol 4-phosphate + CTP <=> 4-(Cytidine 5'-diphospho)-2-C-methyl-D-erythritol + Diphosphate (R05633, EC 2.7.7.60). Catalysed by 2-C-methyl-D-erythritol 4-phosphate cytidylyltransferase: Prede_1135, Prede_1199.
(4) 4-(Cytidine 5'-diphospho)-2-C-methyl-D-erythritol => 2-Phospho-4-(cytidine 5'-diphospho)-2-C-methyl-D-erythritol. 4-(Cytidine 5'-diphospho)-2-C-methyl-D-erythritol + ATP <=> 2-Phospho-4-(cytidine 5'-diphospho)-2-C-methyl-D-erythritol + ADP (R05634, EC 2.7.1.148). Catalysed by 4-diphosphocytidyl-2-C-methyl-D-erythritol kinase: Prede_0779.
(5) 2-Phospho-4-(cytidine 5'-diphospho)-2-C-methyl-D-erythritol => 2-C-Methyl-D-erythritol 2,4-cyclodiphosphate. 2-Phospho-4-(cytidine 5'-diphospho)-2-C-methyl-D-erythritol <=> 2-C-Methyl-D-erythritol 2,4-cyclodiphosphate + CMP (R05637, EC 4.6.1.12). Catalysed by 2-C-methyl-D-erythritol 2,4-cyclodiphosphate synthase: Prede_1141.
(6) 2-C-Methyl-D-erythritol 2,4-cyclodiphosphate => 1-Hydroxy-2-methyl-2-butenyl 4-diphosphate. 2-C-Methyl-D-erythritol 2,4-cyclodiphosphate + 2 Reduced ferredoxin <=> 1-Hydroxy-2-methyl-2-butenyl 4-diphosphate + H2O + 2 Oxidized ferredoxin (R08689, EC 1.17.7.1). Catalysed by (E)-4-hydroxy-3-methylbut-2-enyl-diphosphate synthase: Prede_1414. Alternatively: 1-Hydroxy-2-methyl-2-butenyl 4-diphosphate + H2O + Oxidized flavodoxin <=> 2-C-Methyl-D-erythritol 2,4-cyclodiphosphate + Reduced flavodoxin (R10859, EC 1.17.7.3). Catalysed by (E)-4-hydroxy-3-methylbut-2-enyl-diphosphate synthase: Prede_1414.
(7) 1-Hydroxy-2-methyl-2-butenyl 4-diphosphate => Isopentenyl diphosphate. 1-Hydroxy-2-methyl-2-butenyl 4-diphosphate + 2 Reduced ferredoxin + 2 H+ <=> Isopentenyl diphosphate + 2 Oxidized ferredoxin + H2O (R05884, EC 1.17.7.4). Catalysed by 4-hydroxy-3-methylbut-2-en-1-yl diphosphate reductase: Prede_1540.
(8) Isopentenyl diphosphate <=> Dimethylallyl diphosphate. Reaction R01123. No gene is listed for this step.

C10-C20 isoprenoid biosynthesis, bacteria (module M00364, partly present)
(1) Dimethylallyl diphosphate + Isopentenyl diphosphate => Geranyl diphosphate. Dimethylallyl diphosphate + Isopentenyl diphosphate <=> Diphosphate + Geranyl diphosphate (R01658, EC 2.5.1.1). Catalysed by geranylgeranyl diphosphate synthase, type II: Prede_1552.
(2) Geranyl diphosphate + Isopentenyl diphosphate => trans,trans-Farnesyl diphosphate. Geranyl diphosphate + Isopentenyl diphosphate <=> Diphosphate + trans,trans-Farnesyl diphosphate (R02003, EC 2.5.1.10). Catalysed by geranylgeranyl diphosphate synthase, type II: Prede_1552.
(3) trans,trans-Farnesyl diphosphate + Isopentenyl diphosphate => Geranylgeranyl diphosphate. trans,trans-Farnesyl diphosphate + Isopentenyl diphosphate <=> Diphosphate + Geranylgeranyl diphosphate (R02061, EC 2.5.1.29). Catalysed by geranylgeranyl diphosphate synthase, type II: Prede_1552.

Further reactions
- 1-Hydroxy-2-methyl-2-butenyl 4-diphosphate => Dimethylallyl diphosphate. Dimethylallyl diphosphate + 2 Oxidized ferredoxin + H2O <=> 1-Hydroxy-2-methyl-2-butenyl 4-diphosphate + 2 Reduced ferredoxin + 2 H+ (R08210, EC 1.17.7.4). Catalysed by 4-hydroxy-3-methylbut-2-en-1-yl diphosphate reductase: Prede_1540.
- trans,trans-Farnesyl diphosphate => di-trans,poly-cis-Undecaprenyl diphosphate. trans,trans-Farnesyl diphosphate + 8 Isopentenyl diphosphate <=> di-trans,poly-cis-Undecaprenyl diphosphate + 8 Diphosphate (R06447, EC 2.5.1.31). Catalysed by undecaprenyl diphosphate synthase: Prede_1285.
- trans,trans-Farnesyl diphosphate => all-trans-Octaprenyl diphosphate. trans,trans-Farnesyl diphosphate + 5 Isopentenyl diphosphate <=> all-trans-Octaprenyl diphosphate + 5 Diphosphate (R09248, EC 2.5.1.90). Catalysed by octaprenyl-diphosphate synthase: Prede_1455.
